Plant hormone signal transduction - Brassica oleracea (wild cabbage) (part 1 of 2)
KEGG pathway boe04075
Organism: Brassica oleracea (wild cabbage) (Eukaryotes > Plants > Eudicots > Mustard family)
Projected from a reference pathway through KEGG orthologs, so not all of it need apply to this organism.
Class: Environmental Information Processing > Signal transduction

Interactions and regulation (reference wiring, genes placed by orthology)
  Key: -> activation, -| inhibition, => induced expression, =| repressed expression, --- binding, -+- dissociation, ..> indirect effect, -/- lost interaction, ... state change.
  Indole-3-acetate is linked to 106342542 [TIR1] group (106342542 [TIR1], 106336038 [TIR1], 106311850 [TIR1], 106296417 [TIR1]) and the complex of 106306016 [TMK] group (106306016 [TMK], 106299827 [TMK], 106305043 [TMK], 106305948 [TMK], 106306635 [TMK], 106327105 [TMK], 106292298 [TMK], 106313460 [TMK], 106302819 [TMK], 106297842 [TMK], 106342073 [TMK], 106312352 [TMK], 106335614 [TMK], 106310048 [TMK], 106337666 [TMK], 106314800 [TMK]) + 106313995 [ABP]/106331953 [ABP] (relation type not given)
  106342542 [TIR1] group -| 106340904 [IAA] group (106340904 [IAA], 106294837 [IAA], 106298269 [IAA], 106299144 [IAA], 106343730 [IAA], 106307405 [IAA], 106309644 [IAA], 106325235 [IAA], 106309256 [IAA], 106340982 [IAA], 106343267 [IAA], 106293333 [IAA], 106331407 [IAA], 106310890 [IAA], 106343782 [IAA], 106292845 [IAA], 106320163 [IAA], 106321363 [IAA], 106322655 [IAA], 106308095 [IAA], 106313751 [IAA], 106331616 [IAA], 106325825 [IAA], 106325843 [IAA], 106335998 [IAA], 106295754 [IAA], 106299389 [IAA], 106339382 [IAA], 106308302 [IAA], 106308165 [IAA], 106329361 [IAA], 106328257 [IAA], 106331513 [IAA], 106333817 [IAA], 106293218 [IAA], 106299418 [IAA], 106301753 [IAA], 106309832 [IAA], 106293006 [IAA], 106320280 [IAA], 106303734 [IAA], 106304905 [IAA], 106311788 [IAA], 106307715 [IAA], 106308829 [IAA], 106313340 [IAA], 106292592 [IAA], 106294021 [IAA], 106341993 [IAA], 106303757 [IAA]) (ubiquitination)
  106340904 [IAA] group -+- 106317959 [ARF] group (106317959 [ARF], 106312327 [ARF], 106306798 [ARF], 106317273 [ARF], 106336744 [ARF], 106295175 [ARF], 106317306 [ARF], 106303517 [ARF], 106336983 [ARF], 106311742 [ARF], 106340796 [ARF], 106305097 [ARF], 106326384 [ARF], 106316816 [ARF], 106328133 [ARF], 106339304 [ARF], 106320938 [ARF], 106312090 [ARF], 106296377 [ARF], 106342709 [ARF], 106301220 [ARF], 106342431 [ARF], 106319097 [ARF], 106334844 [ARF], 106295312 [ARF], 106294993 [ARF])
  106317959 [ARF] group => 106340904 [IAA] group; 106313262 [GH3] group (106313262 [GH3], 106310810 [GH3], 106310811 [GH3], 106318966 [GH3], 106326181 [GH3], 106329504 [GH3], 106329530 [GH3], 106316122 [GH3], 106299266 [GH3], 106326349 [GH3], 106310473 [GH3], 106327271 [GH3], 106327152 [GH3], 106311015 [GH3], 106301442 [GH3], 106315388 [GH3], 106316839 [GH3], 106322780 [GH3], 106337636 [GH3], 106292535 [GH3], 106317096 [GH3], 106304472 [GH3], 106326819 [GH3], 106297300 [GH3], 106302095 [GH3], 106334703 [GH3]); 106334005 [SAUR] group (106334005 [SAUR], 106315413 [SAUR], 106315414 [SAUR], 106327405 [SAUR], 106327409 [SAUR], 106328723 [SAUR], 106332024 [SAUR], 106334383 [SAUR], 106332817 [SAUR], 106305493 [SAUR], 106332370 [SAUR], 106304685 [SAUR], 106326199 [SAUR], 106334175 [SAUR], 106334184 [SAUR], 106293306 [SAUR], 106294650 [SAUR], 106333648 [SAUR], 106298786 [SAUR], 106314219 [SAUR], 106316197 [SAUR], 106316246 [SAUR], 106333873 [SAUR], 106342031 [SAUR], 106293370 [SAUR], 106298986 [SAUR], 106304999 [SAUR], 106292960 [SAUR], 106298873 [SAUR], 106312894 [SAUR], 106324806 [SAUR], 106326038 [SAUR], 106326040 [SAUR], 106333063 [SAUR], 106310489 [SAUR], 106316302 [SAUR], 106333974 [SAUR], 106339864 [SAUR], 106295827 [SAUR], 106323463 [SAUR], 106333785 [SAUR], 106333811 [SAUR], 106343130 [SAUR], 106343941 [SAUR], 106303903 [SAUR], 106315641 [SAUR], 106298956 [SAUR], 106311130 [SAUR], 106317024 [SAUR], 106327763 [SAUR], 106327764 [SAUR], 106327766 [SAUR], 106327767 [SAUR], 106304406 [SAUR], 106310049 [SAUR], 106323032 [SAUR], 106341459 [SAUR], 106341498 [SAUR], 106302014 [SAUR], 106317250 [SAUR], 106325613 [SAUR], 106293634 [SAUR], 106299592 [SAUR], 106339133 [SAUR], 106340297 [SAUR], 106322975 [SAUR], 106327404 [SAUR], 106327406 [SAUR], 106303396 [SAUR], 106304001 [SAUR], 106305074 [SAUR], 106315415 [SAUR], 106316594 [SAUR], 106316755 [SAUR], 106322976 [SAUR], 106327408 [SAUR], 106327765 [SAUR], 106332567 [SAUR], 106332697 [SAUR], 106333036 [SAUR], 106332259 [SAUR], 106333641 [SAUR], 106337670 [SAUR], 106298679 [SAUR], 106332813 [SAUR], 106294032 [SAUR], 106339994 [SAUR], 106297075 [SAUR], 106341436 [SAUR], 106325556 [SAUR], 106296244 [SAUR], 106297411 [SAUR], 106297419 [SAUR], 106304638 [SAUR], 106310582 [SAUR], 106333996 [SAUR], 106305316 [SAUR], 106341232 [SAUR], 106299654 [SAUR], 106310644 [SAUR], 106309228 [SAUR], 106311921 [SAUR], 106305154 [SAUR], 106333633 [SAUR])
  106306016 [TMK] group -> 106318109 [PMA1] group (106318109 [PMA1], 106296971 [PMA1], 106301769 [PMA1], 106340126 [PMA1], 106331156 [PMA1], 106304436 [PMA1], 106328897 [PMA1], 106302052 [PMA1], 106329474 [PMA1], 106312532 [PMA1], 106326949 [PMA1], 106305952 [PMA1], 106312598 [PMA1], 106310440 [PMA1], 106327102 [PMA1], 106329133 [PMA1]); 106340904 [IAA] group; 106336245 [MKK4_5] group (106336245 [MKK4_5], 106335343 [MKK4_5], 106296891 [MKK4_5], 106340795 [MKK4_5], 106321518 [MKK4_5]) (phosphorylation)
  106306016 [TMK] group -| 106294041 [TAA1] group (106294041 [TAA1], 106294077 [TAA1], 106322583 [TAA1], 106325109 [TAA1], 106299425 [TAA1], 106321880 [TAA1]); 106313881 [PP2C] group (106313881 [PP2C], 106311942 [PP2C], 106295669 [PP2C], 106307446 [PP2C], 106313091 [PP2C], 106312703 [PP2C], 106300535 [PP2C], 106340613 [PP2C], 106306040 [PP2C], 106323645 [PP2C], 106295547 [PP2C], 106307581 [PP2C], 106308242 [PP2C], 106320510 [PP2C], 106292610 [PP2C]) (phosphorylation)
  106336245 [MKK4_5] group -> 106334002 [MPK3] group (106334002 [MPK3], 106336133 [MPK6], 106298961 [MPK6], 106310267 [MPK6], 106336632 [MPK6], 106342627 [MPK6]) (phosphorylation)
  Zeatin/N6-(Delta2-Isopentenyl)-adenine/Dihydrozeatin is linked to 106342170 [AHK2_3_4] group (106342170 [AHK2_3_4], 106306308 [AHK2_3_4], 106334355 [AHK2_3_4], 106306128 [AHK2_3_4]) (relation type not given)
  106342170 [AHK2_3_4] group -> 106305910 [AHP] group (106305910 [AHP], 106316247 [AHP], 106339576 [AHP], 106293046 [AHP], 106326653 [AHP], 106299699 [AHP], 106293908 [AHP], 106296168 [AHP], 106333468 [AHP]) (phosphorylation)
  106305910 [AHP] group -> 106322664 [ARR-B] group (106322664 [ARR-B], 106307094 [ARR-B], 106310773 [ARR-B], 106295322 [ARR-B], 106336761 [ARR-B], 106305193 [ARR-B], 106319855 [ARR-B], 106298038 [ARR-B], 106333471 [ARR-B], 106325869 [ARR-B], 106309040 [ARR-B]) (phosphorylation)
  106322664 [ARR-B] group => 106316622 [ARR-A] group (106316622 [ARR-A], 106331794 [ARR-A], 106339761 [ARR-A], 106294617 [ARR-A], 106307456 [ARR-A], 106308087 [ARR-A], 106308136 [ARR-A], 106341075 [ARR-A], 106341996 [ARR-A], 106328395 [ARR-A], 106339904 [ARR-A], 106298210 [ARR-A], 106308235 [ARR-A], 106325353 [ARR-A], 106335457 [ARR-A], 106307761 [ARR-A], 106307836 [ARR-A], 106296156 [ARR-A], 106298524 [ARR-A], 106328967 [ARR-A])
  Gibberellin A1/Gibberellin A4 is linked to 106339673 [GID1] group (106339673 [GID1], 106298783 [GID1], 106307941 [GID1], 106306876 [GID1], 106295182 [GID1]) (relation type not given)
  106339673 [GID1] group -> 106319195 [DELLA] group (106319195 [DELLA], 106343229 [DELLA], 106306406 [DELLA], 106312844 [DELLA], 106318381 [DELLA])
  106319195 [DELLA] group -+- 106337536 [PIF] group (106337536 [PIF], 106312330 [PIF], 106328266 [PIF], 106343710 [PIF3], 106307202 [PIF3])
  106341908 [GID2] -| 106319195 [DELLA] group (ubiquitination)
  Abscisate is linked to 106329437 [PYL] group (106329437 [PYL], 106301784 [PYL], 106292768 [PYL], 106325284 [PYL], 106331800 [PYL], 106337270 [PYL], 106337293 [PYL], 106334806 [PYL], 106342890 [PYL], 106305202 [PYL], 106313713 [PYL], 106313766 [PYL], 106339803 [PYL], 106342302 [PYL], 106324844 [PYL], 106310517 [PYL], 106331651 [PYL], 106312795 [PYL], 106313333 [PYL], 106298389 [PYL], 106323037 [PYL], 106337711 [PYL], 106292600 [PYL], 106298488 [PYL], 106305724 [PYL], 106328887 [PYL], 106300175 [PYL]) (relation type not given)
  106329437 [PYL] group -| 106313881 [PP2C] group
  106313881 [PP2C] group -| 106312821 [SNRK2] group (106312821 [SNRK2], 106306583 [SNRK2], 106300490 [SNRK2], 106307409 [SNRK2], 106307035 [SNRK2], 106307041 [SNRK2], 106296819 [SNRK2], 106335355 [SNRK2], 106294520 [SNRK2], 106294521 [SNRK2], 106319462 [SNRK2], 106342457 [SNRK2], 106336753 [SNRK2], 106342708 [SNRK2], 106331574 [SNRK2]) (dephosphorylation)
  106312821 [SNRK2] group -> 106315266 [ABF] group (106315266 [ABF], 106337498 [ABF], 106306984 [ABF], 106340459 [ABF], 106343796 [ABF], 106333024 [ABF], 106337100 [ABF], 106300554 [ABF], 106341913 [ABF], 106300263 [ABF], 106306176 [ABF], 106312182 [ABF], 106296252 [ABF], 106313324 [ABF], 106295118 [ABF], 106328998 [ABF], 106341255 [ABF], 106337881 [ABF], 106304337 [ABF], 106296906 [ABF], 106304741 [ABF], 106313388 [ABF], 106330987 [ABF])
  Ethylene is linked to 106334407 [ETR] group (106334407 [ETR], 106316002 [ETR], 106342958 [ETR], 106307314 [ETR], 106299922 [ETR], 106343671 [ETR]) (relation type not given)
  106334407 [ETR] group -> 106318052 [CTR1]/106335529 [CTR1]
  106318052 [CTR1]/106335529 [CTR1] -| 106336245 [MKK4_5] group (indirect effect)
  106336245 [MKK4_5] group -> 106336133 [MPK6] group (106336133 [MPK6], 106298961 [MPK6], 106310267 [MPK6], 106336632 [MPK6], 106342627 [MPK6]) (phosphorylation)
  106336133 [MPK6] group -> 106317059 [EIN2] (indirect effect)
  106317059 [EIN2] -> 106326144 [EIN3] group (106326144 [EIN3], 106335417 [EIN3], 106316060 [EIN3], 106300720 [EIN3], 106329496 [EIN3], 106296485 [EIN3], 106322925 [EIN3], 106335554 [EIN3], 106295010 [EIN3], 106331184 [EIN3], 106314846 [EIN3])
  106326144 [EIN3] group -> 106296737 [ERF1] group (106296737 [ERF1], 106310713 [ERF1], 106293949 [ERF1], 106331347 [ERF1], 106302204 [ERF2], 106316121 [ERF2], 106322682 [ERF2])
  106342034 [EBF1_2]/106318801 [EBF1_2]/106306111 [EBF1_2] -| 106326144 [EIN3] group (ubiquitination)
  Brassinolide is linked to 106306981 [BRI1]/106305877 [BRI1]/106334595 [BRI1] (relation type not given)
  the complex of 106306981 [BRI1]/106305877 [BRI1]/106334595 [BRI1] + 106306760 [BAK1] group (106306760 [BAK1], 106310721 [BAK1], 106336266 [BAK1], 106306477 [BAK1]) -> 106334525 [BSK] group (106334525 [BSK], 106313502 [BSK], 106323095 [BSK], 106336676 [BSK], 106305897 [BSK], 106300069 [BSK], 106317558 [BSK], 106333987 [BSK], 106316591 [BSK], 106305269 [BSK], 106305289 [BSK], 106318076 [BSK], 106319105 [BSK], 106294740 [BSK], 106336397 [BSK]) (phosphorylation)
  the complex of 106306981 [BRI1]/106305877 [BRI1]/106334595 [BRI1] + 106306760 [BAK1] group -+- 106326674 [BKI1]
  (-)-Jasmonoyl-L-isoleucine is linked to 106342174 [COI-1] group (106342174 [COI-1], 106342175 [COI-1], 106334895 [COI-1], 106342736 [COI-1]) (relation type not given)
  106342174 [COI-1] group -| 106332822 [JAZ] group (106332822 [JAZ], 106300690 [JAZ], 106292823 [JAZ], 106322872 [JAZ], 106327739 [JAZ], 106327027 [JAZ], 106343799 [JAZ], 106322666 [JAZ], 106296561 [JAZ], 106309789 [JAZ], 106311864 [JAZ], 106324714 [JAZ], 106296522 [JAZ], 106307722 [JAZ], 106298429 [JAZ], 106315825 [JAZ], 106315902 [JAZ], 106325510 [JAZ], 106307914 [JAZ]) (ubiquitination)
  106332822 [JAZ] group -+- 106295384 [MYC2]/106318743 [MYC2]/106312167 [MYC2]
  106301257 [ASK6_7_9] group (106301257 [ASK6_7_9], 106305226 [ASK6_7_9], 106336018 [ASK6_7_9], 106342948 [ASK6_7_9], 106342073 [TMK]) -| 106296263 [BZR1_2] group (106296263 [BZR1_2], 106311991 [BZR1_2], 106300273 [BZR1_2], 106307590 [BZR1_2], 106301297 [BZR1_2], 106295000 [BZR1_2], 106301832 [BZR1_2], 106304317 [BZR1_2]) (phosphorylation)
  106296263 [BZR1_2] group => 106321330 [TCH4]/106318388 [TCH4]/106318387 [TCH4]; 106307646 [CYCD3] group (106307646 [CYCD3], 106306035 [CYCD3], 106342277 [CYCD3], 106306458 [CYCD3], 106304192 [CYCD3], 106302046 [CYCD3], 106331284 [CYCD3])
  Salicylate is linked to 106306322 [NPR1] group (106306322 [NPR1], 106312222 [NPR1], 106341701 [NPR1], 106310346 [NPR1], 106339295 [NPR1], 106315075 [NPR1], 106312725 [NPR1], 106297698 [NPR1], 106312926 [NPR1], 106337631 [NPR1], 106337722 [NPR1]) (relation type not given)
  106306322 [NPR1] group -> 106313855 [TGA] group (106313855 [TGA], 106319819 [TGA], 106313611 [TGA], 106343179 [TGA], 106328054 [TGA], 106318208 [TGA], 106298688 [TGA], 106329512 [TGA], 106296858 [TGA], 106322738 [TGA], 106319771 [TGA], 106344082 [TGA], 106309961 [TGA], 106313308 [TGA], 106312426 [TGA], 106315893 [TGA], 106334599 [TGA], 106298322 [TGA], 106295146 [TGA])
  106313855 [TGA] group => 106299550 [PR1] group (106299550 [PR1], 106333544 [PR1], 106305190 [PR1], 106305214 [PR1], 106331613 [PR1], 106333875 [PR1], 106333906 [PR1], 106305041 [PR1], 106300209 [PR1], 106299669 [PR1], 106310044 [PR1], 106294895 [PR1], 106317750 [PR1], 106302303 [PR1], 106304520 [PR1], 106317666 [PR1])
  106293743 [PSK] group (106293743 [PSK], 106311228 [PSK], 106340064 [PSK], 106310042 [PSK], 106325549 [PSK], 106332086 [PSK], 106316240 [PSK], 106310503 [PSK], 106334925 [PSK]) -> the complex of 106306260 [PSKR1] group (106306260 [PSKR1], 106322739 [PSKR1], 106321531 [PSKR2], 106318022 [PSKR2]) + 106306760 [BAK1] group + 106338763 [CALM] group (106338763 [CALM], 106337182 [CALM], 106336777 [CALM], 106337263 [CALM], 106301202 [CALM], 106328193 [CALM], 106331457 [CALM], 106300288 [CALM], 106317776 [CALM], 106327158 [CALM], 106334961 [CALM], 106342986 [CALM], 106307322 [CALM], 106315624 [CALM], 106300236 [CALM], 106334471 [CALM], 106329929 [CALM], 106336502 [CALM], 106316925 [CALM])
  106306260 [PSKR1] group -> 106315281 [CPK] group (106315281 [CPK], 106328442 [CPK], 106339933 [CPK], 106341221 [CPK], 106312574 [CPK], 106335167 [CPK], 106343169 [CPK], 106343476 [CPK], 106300733 [CPK], 106331338 [CPK], 106306332 [CPK], 106306342 [CPK], 106339257 [CPK], 106317892 [CPK], 106317933 [CPK], 106317947 [CPK], 106327704 [CPK], 106303507 [CPK], 106312604 [CPK], 106332888 [CPK], 106332964 [CPK], 106334188 [CPK], 106324527 [CPK], 106312058 [CPK], 106317957 [CPK], 106313777 [CPK], 106331896 [CPK], 106294442 [CPK], 106307255 [CPK], 106308615 [CPK], 106318066 [CPK], 106301221 [CPK], 106327566 [CPK], 106315138 [CPK], 106336112 [CPK], 106327190 [CPK], 106298203 [CPK], 106300627 [CPK], 106305050 [CPK], 106315673 [CPK], 106318128 [CPK], 106306642 [CPK], 106312324 [CPK], 106329870 [CPK], 106335500 [CPK], 106327873 [CPK], 106305721 [CPK], 106323088 [CPK], 106327891 [CPK], 106342686 [CPK], 106304550 [CPK], 106305807 [CPK], 106340046 [CPK], 106319473 [CPK], 106312352 [TMK], 106342698 [CPK], 106296163 [CPK], 106307518 [CPK], 106336736 [CPK], 106312871 [CPK], 106335614 [TMK], 106310048 [TMK], 106337666 [TMK], 106314800 [TMK])
  106306260 [PSKR1] group -> 106308171 [CNGC17] via 3',5'-Cyclic GMP
  106315281 [CPK] group -> 106342476 [glnA] group (106342476 [glnA], 106328762 [glnA], 106320460 [glnA], 106327883 [glnA], 106312454 [glnA], 106342670 [glnA], 106298793 [glnA], 106342963 [glnA], 106309346 [glnA], 106313232 [glnA], 106295911 [glnA], 106344820 [glnA]) (phosphorylation)
  106308171 [CNGC17] is linked to Potassium cation (relation type not given)
  106308171 [CNGC17] -> 106338763 [CALM] group via Calcium cation
  106338763 [CALM] group -> 106328282 [YUCCA] group (106328282 [YUCCA], 106334045 [YUCCA], 106316934 [YUCCA], 106310789 [YUCCA], 106310347 [YUCCA], 106293311 [YUCCA], 106310829 [YUCCA], 106304772 [YUCCA], 106341046 [YUCCA], 106294414 [YUCCA], 106313990 [YUCCA], 106300234 [YUCCA], 106302128 [YUCCA], 106299667 [YUCCA], 106322981 [YUCCA], 106326734 [YUCCA], 106293797 [YUCCA], 106343643 [YUCCA])
  the complex of 106306260 [PSKR1] group + 106306760 [BAK1] group --- 106318109 [PMA1] group
  106318109 [PMA1] group is linked to H+ (relation type not given)

Genes
  106334757: auxin transporter-like protein 3 [K13946]
  106328212: auxin transporter protein 1 isoform X1 [K13946]
  106342371: auxin transporter protein 1-like [K13946]
  106342976: auxin transporter protein 1-like [K13946]
  106322914: auxin transporter-like protein 3 [K13946]
  106312427: auxin transporter-like protein 2 [K13946]
  106328916: auxin transporter-like protein 2 [K13946]
  106332269: auxin transporter-like protein 2 [K13946]
  106298569: auxin transporter-like protein 3 isoform X1 [K13946]
  106318448: auxin transporter-like protein 1 [K13946]
  106340904: auxin-responsive protein IAA30 [K14484]
  106294837: auxin-responsive protein IAA29 isoform X1 [K14484]
  106298269: auxin-responsive protein IAA18-like [K14484]
  106299144: auxin-responsive protein IAA30-like isoform X1 [K14484]
  106343730: auxin-responsive protein IAA7 [K14484]
  106307405: auxin-responsive protein IAA27 [K14484]
  106309644: auxin-responsive protein IAA17-like [K14484]
  106325235: auxin-responsive protein IAA9-like isoform X1 [K14484]
  106309256: auxin-responsive protein IAA11 [K14484]
  106340982: auxin-responsive protein IAA20 [K14484]
  106343267: auxin-responsive protein IAA34 [K14484]
  106293333: auxin-responsive protein IAA3 [K14484]
  106331407: auxin-responsive protein IAA26-like [K14484]
  106310890: auxin-responsive protein IAA30-like [K14484]
  106343782: auxin-responsive protein IAA26 [K14484]
  106292845: auxin-responsive protein IAA12 [K14484]
  106320163: auxin-responsive protein IAA16 [K14484]
  106321363: auxin-responsive protein IAA18-like [K14484]
  106322655: auxin-responsive protein IAA16-like [K14484]
  106308095: LOW QUALITY PROTEIN: auxin-responsive protein IAA12-like [K14484]
  106313751: auxin-responsive protein IAA9 isoform X1 [K14484]
  106331616: auxin-responsive protein IAA7-like [K14484]
  106325825: LOW QUALITY PROTEIN: auxin-responsive protein IAA26-like [K14484]
  106325843: auxin-responsive protein IAA7-like isoform X1 [K14484]
  106335998: auxin-responsive protein IAA9 [K14484]
  106295754: auxin-responsive protein IAA10 [K14484]
  106299389: auxin-responsive protein IAA6 [K14484]
  106339382: auxin-responsive protein IAA13 isoform X1 [K14484]
  106308302: LOW QUALITY PROTEIN: auxin-responsive protein IAA5 [K14484]
  106308165: auxin-responsive protein IAA14 [K14484]
  106329361: auxin-responsive protein IAA19 [K14484]
  106328257: auxin-responsive protein IAA13-like [K14484]
  106331513: auxin-responsive protein IAA18-like [K14484]
  106333817: auxin-responsive protein IAA31-like [K14484]
  106293218: auxin-responsive protein IAA19-like [K14484]
  106299418: auxin-responsive protein IAA15 [K14484]
  106301753: auxin-responsive protein IAA32 [K14484]
  106309832: auxin-responsive protein IAA1 [K14484]
  106293006: auxin-responsive protein IAA19-like [K14484]
  106320280: auxin-responsive protein IAA8 [K14484]
  106303734: auxin-responsive protein IAA11-like [K14484]
  106304905: auxin-responsive protein IAA29-like [K14484]
  106311788: auxin-responsive protein IAA3-like [K14484]
  106307715: auxin-responsive protein IAA17 isoform X1 [K14484]
  106308829: auxin-responsive protein IAA16-like [K14484]
  106313340: auxin-responsive protein IAA4 [K14484]
  106292592: auxin-responsive protein IAA17-like [K14484]
  106294021: auxin-responsive protein IAA31 [K14484]
  106341993: auxin-responsive protein IAA2-like [K14484]
  106303757: auxin-responsive protein IAA28 isoform X1 [K14484]
  106342542: protein TRANSPORT INHIBITOR RESPONSE 1 [K14485]
  106336038: GRR1-like protein 1 [K14485, K27741]
  106311850: protein TRANSPORT INHIBITOR RESPONSE 1-like [K14485]
  106296417: protein TRANSPORT INHIBITOR RESPONSE 1-like isoform X1 [K14485]
  106317959: auxin response factor 7-like [K14486]
  106312327: auxin response factor 1 isoform X1 [K14486]
  106306798: auxin response factor 5-like [K14486]
  106317273: putative auxin response factor 14 [K14486]
  106336744: auxin response factor 3-like [K14486]
  106295175: auxin response factor 5-like [K14486]
  106317306: LOW QUALITY PROTEIN: putative auxin response factor 21 [K14486]
  106303517: auxin response factor 9-like [K14486]
  106336983: auxin response factor 3 [K14486]
  106311742: auxin response factor 5-like [K14486]
  106340796: auxin response factor 20-like [K14486]
  106305097: auxin response factor 20-like [K14486]
  106326384: auxin response factor 9 isoform X1 [K14486]
  106316816: auxin response factor 22-like [K14486]
  106328133: auxin response factor 11-like isoform X1 [K14486]
  106339304: auxin response factor 11 [K14486]
  106320938: auxin response factor 18-like [K14486]
  106312090: auxin response factor 18 [K14486]
  106296377: auxin response factor 17-like [K14486]
  106342709: auxin response factor 10 [K14486]
  106301220: auxin response factor 16 [K14486]
  106342431: auxin response factor 8 isoform X1 [K14486]
  106319097: auxin response factor 4 isoform X1 [K14486]
  106334844: auxin response factor 2 [K14486]
  106295312: auxin response factor 19 isoform X1 [K14486]
  106294993: auxin response factor 6 isoform X1 [K14486]
  106313262: 4-substituted benzoates-glutamate ligase GH3.12-like [K14487]
  106310810: 4-substituted benzoates-glutamate ligase GH3.12-like [K14487]
  106310811: indole-3-acetic acid-amido synthetase GH3.17-like [K14487]
  106318966: probable indole-3-acetic acid-amido synthetase GH3.5 [K14487]
  106326181: indole-3-acetic acid-amido synthetase GH3.2 [K14487]
  106329504: 4-substituted benzoates-glutamate ligase GH3.12 isoform X1 [K14487]
  106329530: indole-3-acetic acid-amido synthetase GH3.6 [K14487]
  106316122: 4-substituted benzoates-glutamate ligase GH3.12-like isoform X1 [K14487]
  106299266: 4-substituted benzoates-glutamate ligase GH3.12-like [K14487]
  106326349: 4-substituted benzoates-glutamate ligase GH3.12-like [K14487]
  106310473: indole-3-acetic acid-amido synthetase GH3.3 [K14487]
  106327271: 4-substituted benzoates-glutamate ligase GH3.12-like [K14487]
  106327152: indole-3-acetic acid-amido synthetase GH3.5 [K14487]
  106311015: 4-substituted benzoates-glutamate ligase GH3.12-like isoform X1 [K14487]
  106301442: indole-3-acetic acid-amido synthetase GH3.5 [K14487]
  106315388: probable indole-3-acetic acid-amido synthetase GH3.1 [K14487]
  106316839: indole-3-acetic acid-amido synthetase GH3.17-like [K14487]
  106322780: indole-3-acetic acid-amido synthetase GH3.6 [K14487]
  106337636: putative indole-3-acetic acid-amido synthetase GH3.9 [K14487]
  106292535: indole-3-acetic acid-amido synthetase GH3.17 [K14487]
  106317096: 4-substituted benzoates-glutamate ligase GH3.12-like [K14487]
  106304472: 4-substituted benzoates-glutamate ligase GH3.12-like isoform X1 [K14487]
  106326819: indole-3-acetic acid-amido synthetase GH3.17-like [K14487]
  106297300: 4-substituted benzoates-glutamate ligase GH3.12-like [K14487]
  106302095: indole-3-acetic acid-amido synthetase GH3.17 [K14487]
  106334703: indole-3-acetic acid-amido synthetase GH3.17-like [K14487]
  106334005: indole-3-acetic acid-induced protein ARG7-like [K14488]
  106315413: auxin-responsive protein SAUR21-like [K14488]
  106315414: auxin-responsive protein SAUR21-like [K14488]
  106327405: auxin-responsive protein SAUR21-like [K14488]
  106327409: auxin-responsive protein SAUR21-like [K14488]
  106328723: uncharacterized protein LOC106328723 [K14488]
  106332024: auxin-responsive protein SAUR21-like [K14488]
  106334383: uncharacterized protein LOC106334383 [K14488]
  106332817: auxin-responsive protein SAUR21-like [K14488]
  106305493: auxin-responsive protein SAUR32-like [K14488]
  106332370: auxin-responsive protein SAUR72-like [K14488]
  106304685: auxin-responsive protein SAUR22-like [K14488]
  106326199: auxin-responsive protein SAUR22-like [K14488]
  106334175: auxin-induced protein 15A [K14488]
  106334184: LOW QUALITY PROTEIN: auxin-responsive protein SAUR21 [K14488]
  106293306: auxin-responsive protein SAUR41 [K14488]
  106294650: auxin-induced protein 15A [K14488]
  106333648: auxin-responsive protein SAUR72-like [K14488]
  106298786: auxin-responsive protein SAUR72-like [K14488]
  106314219: auxin-induced protein 15A [K14488]
  106316197: auxin-responsive protein SAUR21-like [K14488]
  106316246: auxin-responsive protein SAUR21-like [K14488]
  106333873: auxin-responsive protein SAUR71-like [K14488]
  106342031: auxin-induced protein 15A-like [K14488]
  106293370: auxin-induced protein 6B [K14488]
  106298986: auxin-induced protein 6B [K14488]
  106304999: uncharacterized protein LOC106304999 [K14488]
  106292960: auxin-responsive protein SAUR72 [K14488]
  106298873: auxin-induced protein 15A-like [K14488]
  106312894: auxin-responsive protein SAUR32 [K14488]
  106324806: auxin-responsive protein SAUR21-like [K14488]
  106326038: auxin-responsive protein SAUR71 [K14488]
  106326040: auxin-responsive protein SAUR21-like [K14488]
  106333063: auxin-responsive protein SAUR21-like [K14488]
  106310489: auxin-responsive protein SAUR36-like [K14488]
  106316302: auxin-responsive protein SAUR21-like [K14488]
  106333974: auxin-induced protein 15A-like [K14488]
  106339864: auxin-responsive protein SAUR36-like [K14488]
  106295827: auxin-responsive protein SAUR36 [K14488]
  106323463: auxin-responsive protein SAUR32-like [K14488]
  106333785: auxin-responsive protein SAUR36 [K14488]
  106333811: auxin-responsive protein SAUR36-like [K14488]
  106343130: auxin-responsive protein SAUR22-like isoform X1 [K14488]
  106343941: auxin-induced protein X15-like [K14488]
  106303903: LOW QUALITY PROTEIN: auxin-induced protein 15A [K14488]
  106315641: auxin-responsive protein SAUR32 [K14488]
  106298956: auxin-induced protein 15A [K14488]
  106311130: auxin-induced protein 15A [K14488]
  106317024: auxin-responsive protein SAUR36 [K14488]
  106327763: auxin-responsive protein SAUR21-like [K14488]
  106327764: auxin-responsive protein SAUR21-like [K14488]
  106327766: auxin-responsive protein SAUR21-like [K14488]
  106327767: auxin-responsive protein SAUR21-like [K14488]
  106304406: auxin-induced protein 15A-like [K14488]
  106310049: auxin-responsive protein SAUR36-like [K14488]
  106323032: auxin-responsive protein SAUR21-like [K14488]
  106341459: indole-3-acetic acid-induced protein ARG7-like [K14488]
  106341498: auxin-responsive protein SAUR15-like [K14488]
  106302014: auxin-induced protein X15-like [K14488]
  106317250: auxin-responsive protein SAUR22 [K14488]
  106325613: auxin-induced protein 6B-like [K14488]
  106293634: auxin-induced protein 15A [K14488]
  106299592: auxin-responsive protein SAUR40 [K14488]
  106339133: auxin-responsive protein SAUR15-like [K14488]
  106340297: auxin-responsive protein SAUR32-like [K14488]
  106322975: auxin-responsive protein SAUR21-like [K14488]
  106327404: auxin-responsive protein SAUR21-like [K14488]
  106327406: auxin-responsive protein SAUR21-like [K14488]
  106303396: LOW QUALITY PROTEIN: auxin-responsive protein SAUR21 [K14488]
  106304001: auxin-induced protein 15A-like [K14488]
  106305074: auxin-responsive protein SAUR15 isoform X1 [K14488]
  106315415: auxin-responsive protein SAUR21-like [K14488]
  106316594: auxin-responsive protein SAUR21-like [K14488]
  106316755: auxin-responsive protein SAUR21-like [K14488]
  106322976: auxin-responsive protein SAUR21-like [K14488]
  106327408: auxin-responsive protein SAUR21-like [K14488]
  106327765: auxin-responsive protein SAUR21-like [K14488]
  106332567: auxin-responsive protein SAUR21 [K14488]
  106332697: auxin-responsive protein SAUR21-like [K14488]
  106333036: auxin-responsive protein SAUR21-like [K14488]
  106332259: auxin-responsive protein SAUR21-like [K14488]
  106333641: auxin-responsive protein SAUR71 [K14488]
  106337670: auxin-responsive protein SAUR71 [K14488]
  106298679: auxin-responsive protein SAUR20 [K14488]
  106332813: auxin-induced protein 15A-like [K14488]
  106294032: auxin-responsive protein SAUR71 [K14488]
  106339994: auxin-responsive protein SAUR32 [K14488]
  106297075: auxin-induced protein 15A [K14488]
  106341436: auxin-induced protein 15A [K14488]
  106325556: auxin-induced protein 15A-like isoform X1 [K14488]
  106296244: auxin-induced protein X15 [K14488]
  106297411: auxin-responsive protein SAUR72 [K14488]
  106297419: auxin-induced protein 15A-like [K14488]
  106304638: auxin-induced protein 15A [K14488]
  106310582: auxin-induced protein 15A-like [K14488]
  106333996: auxin-induced protein 15A-like [K14488]
  106305316: auxin-induced protein 15A-like [K14488]
  106341232: auxin-responsive protein SAUR15-like [K14488]
  106299654: auxin-induced protein X15-like [K14488]
  106310644: auxin-induced protein 15A [K14488]
  106309228: auxin-responsive protein SAUR32 [K14488]
  106311921: auxin-induced protein 15A-like [K14488]
  106305154: auxin-induced protein 15A [K14488]
  106333633: auxin-responsive protein SAUR20-like [K14488]
  106313995: auxin-binding protein 1 [K27415]
  106331953: auxin-binding protein 1-like [K27415]
  106306016: receptor-like protein kinase 5 [K00924; EC 2.7.11.1]
  106299827: receptor protein kinase TMK1 [K00924; EC 2.7.11.1]
  106305043: receptor-like kinase TMK2 [K00924; EC 2.7.11.1]
  106305948: receptor-like kinase TMK3 [K00924; EC 2.7.11.1]
  106306635: receptor-like kinase TMK4 [K00924; EC 2.7.11.1]
  106327105: receptor-like kinase TMK3 [K00924; EC 2.7.11.1]
  106292298: receptor-like kinase TMK2 [K00924; EC 2.7.11.1]
  106313460: receptor-like kinase TMK4 [K00924; EC 2.7.11.1]
  106302819: receptor-like kinase TMK4 [K00924; EC 2.7.11.1]
  106297842: receptor-like kinase TMK2 [K00924; EC 2.7.11.1]
  106336245: mitogen-activated protein kinase kinase 4 [K13413; EC 2.7.12.2]
  106335343: mitogen-activated protein kinase kinase 5-like isoform X1 [K13413; EC 2.7.12.2]
  106296891: mitogen-activated protein kinase kinase 4-like [K13413; EC 2.7.12.2]
  106340795: mitogen-activated protein kinase kinase 5-like [K13413; EC 2.7.12.2]
  106321518: mitogen-activated protein kinase kinase 5 [K13413; EC 2.7.12.2]
  106334002: mitogen-activated protein kinase 3 [K20536; EC 2.7.11.24]
  106336133: mitogen-activated protein kinase 6-like [K14512; EC 2.7.11.24]
  106298961: mitogen-activated protein kinase homolog D5-like [K14512; EC 2.7.11.24]
  106310267: mitogen-activated protein kinase homolog MMK1-like [K14512; EC 2.7.11.24]
